Pathway: Glycerolipid metabolism - Metallosphaera hakonensis JCM 8857 = DSM 7519
KEGG pathway mhk00561
Organism: Metallosphaera hakonensis JCM 8857 = DSM 7519 (Prokaryotes > Archaea > Thermoproteota > Metallosphaera)
Projected from a reference pathway through KEGG orthologs, so not all of it need apply to this organism.
Class: Metabolism > Lipid metabolism

Reactions:
UDP-glucose => UDP-6-sulfoquinovose. UDP-glucose + Sulfite <=> UDP-6-sulfoquinovose + H2O (R05775, EC 3.13.1.1). Catalysed by UDP-sulfoquinovose synthase: DFR87_05700.
D-Glycerate => 2-Phospho-D-glycerate. D-Glycerate + ATP <=> 2-Phospho-D-glycerate + ADP (R08572, EC 2.7.1.165). Catalysed by glycerate 2-kinase: DFR87_08430.
